Organism: Sula dactylatra. Proteins placed by automatic annotation (unreviewed entries).

Member: phosphoenolpyruvate carboxykinase (GTP) (EC 4.1.1.32). Genes: Pck1 (SULDAC_R01036, A0A850ZM51)
  oxaloacetate + GTP = phosphoenolpyruvate + GDP + CO2 [RHEA:10388]
  L-seryl-[protein] + GTP = O-phospho-L-seryl-[protein] + GDP + H(+) [RHEA:64020]
Member: fructose-bisphosphatase (EC 3.1.3.11). Genes: Fbp2 (SULDAC_R09046, A0A851A2F6)
  beta-D-fructose 1,6-bisphosphate + H2O = beta-D-fructose 6-phosphate + phosphate [RHEA:11064]
Member: glucose-6-phosphatase (EC 3.1.3.9). Genes: G6pc2 (SULDAC_R09823, A0A851AA14), G6pc (SULDAC_R04242, A0A851AFC2)
  D-glucose 6-phosphate + H2O = D-glucose + phosphate [RHEA:16689]
Member: triose-phosphate isomerase (EC 5.3.1.1); methylglyoxal synthase (EC 4.2.3.3). Genes: Tpi1 (SULDAC_R04111, A0A851AR00)
  D-glyceraldehyde 3-phosphate = dihydroxyacetone phosphate [RHEA:18585]
  dihydroxyacetone phosphate = methylglyoxal + phosphate [RHEA:17937]

Pathway: gluconeogenesis (carbohydrate biosynthesis) in Sula dactylatra.
